A KEGG organism pathway
Organism: Sinocyclocheilus rhinocerous (Eukaryotes > Animals > Fishes > Cypriniformes)
The steps and any description are KEGG's general ones. This genome's genes are matched to them by orthology.

Reactions
  2-Aminoethylphosphonate => CMP-2-aminoethylphosphonate. CTP + 2-Aminoethylphosphonate <=> Diphosphate + CMP-2-aminoethylphosphonate (R04247, EC 2.7.7.14). Catalysed by ethanolamine-phosphate cytidylyltransferase: 107729574, 107745976, 107755133, 107756034.
  CMP-2-aminoethylphosphonate => Diacylglyceryl-2-aminoethylphosphonate. CMP-2-aminoethylphosphonate + 1,2-Diacyl-sn-glycerol <=> CMP + Diacylglyceryl-2-aminoethylphosphonate (R04920, EC 2.7.8.1). Catalysed by ethanolaminephosphotransferase: 107708808, 107756381; choline/ethanolamine phosphotransferase: 107720813, 107725317, cept1b (107726525).
  N-Trimethyl-2-aminoethylphosphonate => CMP-N-trimethyl-2-aminoethylphosphonate. CTP + N-Trimethyl-2-aminoethylphosphonate <=> Diphosphate + CMP-N-trimethyl-2-aminoethylphosphonate (R02590, EC 2.7.7.15). Catalysed by choline-phosphate cytidylyltransferase: 107705205, 107709348, 107717621, pcyt1bb (107721409), 107721854, pcyt1aa (107727528), 107748114, 107758059.
  CMP-N-trimethyl-2-aminoethylphosphonate => Diacylglyceryl-N-trimethyl-2-aminoethylphosphonate. CMP-N-trimethyl-2-aminoethylphosphonate + 1,2-Diacyl-sn-glycerol <=> CMP + Diacylglyceryl-N-trimethyl-2-aminoethylphosphonate (R04922, EC 2.7.8.2). Catalysed by diacylglycerol cholinephosphotransferase: 107725616, chpt1 (107744925); choline/ethanolamine phosphotransferase: 107720813, 107725317, cept1b.

The pathway described above: Phosphonate and phosphinate metabolism - Sinocyclocheilus rhinocerous
KEGG pathway srx00440
Class: Metabolism > Metabolism of other amino acids
